Non-phosphorylated Entner-Doudoroff pathway in Candidatus Desulfofervidus auxilii HS1

Genome GCF_001577525.1 (Thermodesulfobacteriota); 2 of 11 orthologous groups present.

- Gdh, Glucose 1-dehydrogenase (COG1063; EC 1.1.1.47): HS1_RS08230 (WP_066063738.1, 716 aa)
  (1) D-glucose + NADP(+) = D-glucono-1,5-lactone + NADPH + H(+). (2) D-glucose + NAD(+) = D-glucono-1,5-lactone + NADH + H(+)
- GckA, Glycerate 2-kinase (COG2379; EC 2.7.1.165): HS1_RS00380 (WP_066060180.1, 433 aa)
  (R)-glycerate + ATP = (2R)-2-phosphoglycerate + ADP + H(+)
Not found in this genome: Gld (COG2303), Gnl (COG3386), GntK (COG3265), GntF (COG1070), Gad (COG4948), CutA (COG1529), CutB (COG1319), CutC (COG2080), GarK (COG1929)
